Tetrahydrofolate interconversion in Paraplanobispora takensis

Class: One-carbon metabolism. Proteins placed by automatic annotation (unreviewed entries).

Member: glycine hydroxymethyltransferase (EC 2.1.2.1). Genes: glyA_1 (Pta02_17150, A0A8J3WU97), glyA_2 (Pta02_32910, A0A8J3WU98)
  (6R)-5,10-methylene-5,6,7,8-tetrahydrofolate + glycine + H2O = (6S)-5,6,7,8-tetrahydrofolate + L-serine [RHEA:15481]
Member: methylenetetrahydrofolate reductase (NADH) (EC 1.5.1.54); methylenetetrahydrofolate reductase [NAD(P)H] (EC 1.5.1.20). Genes: Pta02_69630 (A0A8J3T4V6), Pta02_06090 (A0A8J3WQZ2)
  (6S)-5-methyl-5,6,7,8-tetrahydrofolate + NAD(+) = (6R)-5,10-methylene-5,6,7,8-tetrahydrofolate + NADH + H(+) [RHEA:19821]
Member: methenyltetrahydrofolate cyclohydrolase (EC 3.5.4.9); methylenetetrahydrofolate dehydrogenase (NADP(+)) (EC 1.5.1.5). Genes: folD (Pta02_54710, A0A8J3T0C9)
  (6R)-5,10-methenyltetrahydrofolate + H2O = (6R)-10-formyltetrahydrofolate + H(+) [RHEA:23700]
  (6R)-5,10-methylene-5,6,7,8-tetrahydrofolate + NADP(+) = (6R)-5,10-methenyltetrahydrofolate + NADPH [RHEA:22812]
Other members. Genes: Pta02_20830 (A0A8J3SXD8)
